# RNA processing > RNA modification > mRNA polyadenylation > Cleavage and Polyadenylation Specificity Factor (CPSF) complex > phosphatase component Ssu72

Organism: Arabidopsis thaliana
Source: MapMan bin assignment (MapMan store resource 532)

Genes assigned to this bin (1):
- AT1G73820 (Ssu72-like family protein)

Identifier: 16.2.2.2.10
Parent bin: RNA processing > RNA modification > mRNA polyadenylation > Cleavage and Polyadenylation Specificity Factor (CPSF) complex
